A KEGG organism pathway
Organism: Temperatibacter marinus (Prokaryotes > Bacteria > Alphaproteobacteria > Temperatibacter)
Derived from the reference map by orthology, which does not show that the pathway is active here.

Reaction sequence 1 (genes listed for only part of it):
1) Sulfur-carrier protein => Adenylyl-[sulfur-carrier protein]. Reaction R07459. No gene is listed for this step.
2) Adenylyl-[sulfur-carrier protein] => Thiocarboxy-[sulfur-carrier protein]. Reaction R07461. No gene is listed for this step.
3) New starting compound: L-Tyrosine => Iminoglycine. Reaction R10246. No gene is listed for this step.
4) 1-Deoxy-D-xylulose 5-phosphate + Iminoglycine + Thiocarboxy-[sulfur-carrier protein] => 2-[(2R,5Z)-2-Carboxy-4-methylthiazol-5(2H)-ylidene]ethyl phosphate. 1-Deoxy-D-xylulose 5-phosphate + Iminoglycine + Thiocarboxy-[sulfur-carrier protein] <=> 2-[(2R,5Z)-2-Carboxy-4-methylthiazol-5(2H)-ylidene]ethyl phosphate + Sulfur-carrier protein + 2 H2O (R10247, EC 2.8.1.10). Catalysed by thiazole synthase: QGN29_12080.
5) 2-[(2R,5Z)-2-Carboxy-4-methylthiazol-5(2H)-ylidene]ethyl phosphate => 2-(2-Carboxy-4-methylthiazol-5-yl)ethyl phosphate. Reaction R09977. No gene is listed for this step.
6) New starting compound: Aminoimidazole ribotide => 4-Amino-2-methyl-5-(phosphooxymethyl)pyrimidine. Aminoimidazole ribotide + S-Adenosyl-L-methionine <=> 4-Amino-2-methyl-5-(phosphooxymethyl)pyrimidine + 5'-Deoxyadenosine + L-Methionine + Formate + CO (R03472, EC 4.1.99.17). Catalysed by phosphomethylpyrimidine synthase: thiC (QGN29_12225).
7) 4-Amino-2-methyl-5-(phosphooxymethyl)pyrimidine => 4-Amino-5-hydroxymethyl-2-methylpyrimidine diphosphate. ATP + 4-Amino-2-methyl-5-(phosphooxymethyl)pyrimidine <=> ADP + 4-Amino-5-hydroxymethyl-2-methylpyrimidine diphosphate (R04509, EC 2.7.4.7). Catalysed by hydroxymethylpyrimidine/phosphomethylpyrimidine kinase: thiD (QGN29_00755).
8) 4-Amino-5-hydroxymethyl-2-methylpyrimidine diphosphate + 2-(2-Carboxy-4-methylthiazol-5-yl)ethyl phosphate => Thiamin monophosphate. 4-Amino-5-hydroxymethyl-2-methylpyrimidine diphosphate + 2-(2-Carboxy-4-methylthiazol-5-yl)ethyl phosphate <=> Thiamin monophosphate + Diphosphate + CO2 (R10712, EC 2.5.1.3). Catalysed by thiamine-phosphate pyrophosphorylase: QGN29_04545, thiE (QGN29_07565).
9) Thiamin monophosphate => Thiamin diphosphate. ATP + Thiamin monophosphate <=> ADP + Thiamin diphosphate (R00617, EC 2.7.4.16). Catalysed by thiamine-monophosphate kinase: thiL (QGN29_11800).

Reaction sequence 2 (genes listed for only part of it):
1) 5-(2-Hydroxyethyl)-4-methylthiazole => 4-Methyl-5-(2-phosphooxyethyl)thiazole. Reaction R04448. No gene is listed for this step.
2) New starting compound: 4-Amino-5-hydroxymethyl-2-methylpyrimidine => 4-Amino-2-methyl-5-(phosphooxymethyl)pyrimidine. ATP + 4-Amino-5-hydroxymethyl-2-methylpyrimidine <=> ADP + 4-Amino-2-methyl-5-(phosphooxymethyl)pyrimidine (R03471, EC 2.7.1.49). Catalysed by hydroxymethylpyrimidine/phosphomethylpyrimidine kinase: thiD.
3) 4-Amino-2-methyl-5-(phosphooxymethyl)pyrimidine => 4-Amino-5-hydroxymethyl-2-methylpyrimidine diphosphate. Reaction R04509 (thiD), as in step 7 of reaction sequence 1.
4) 4-Amino-5-hydroxymethyl-2-methylpyrimidine diphosphate + 4-Methyl-5-(2-phosphooxyethyl)thiazole => Thiamin monophosphate. 4-Amino-5-hydroxymethyl-2-methylpyrimidine diphosphate + 4-Methyl-5-(2-phosphooxyethyl)thiazole <=> Diphosphate + Thiamin monophosphate (R03223, EC 2.5.1.3). Catalysed by thiamine-phosphate pyrophosphorylase: QGN29_04545, thiE.

Further reactions:
* Thiamin diphosphate => Thiamin triphosphate. Thiamin diphosphate + ADP <=> Thiamin triphosphate + AMP (R11319, EC 2.7.4.3). Catalysed by adenylate kinase: QGN29_00130.
* D-Glyceraldehyde 3-phosphate + Pyruvate => 1-Deoxy-D-xylulose 5-phosphate. Pyruvate + D-Glyceraldehyde 3-phosphate <=> 1-Deoxy-D-xylulose 5-phosphate + CO2 (R05636, EC 2.2.1.7). Catalysed by 1-deoxy-D-xylulose-5-phosphate synthase: dxs (QGN29_10290).
* [Enzyme]-cysteine + L-Cysteine => [Enzyme]-S-sulfanylcysteine. [Enzyme]-cysteine + L-Cysteine <=> [Enzyme]-S-sulfanylcysteine + L-Alanine (R07460, EC 2.8.1.7). Catalysed by cysteine desulfurase: QGN29_11660, QGN29_11665.

This pathway is Thiamine metabolism - Temperatibacter marinus.
KEGG pathway tmk00730
Class: Metabolism > Metabolism of cofactors and vitamins
